Transport, Outer Membrane Porin in Nocardia terpenica IFM 0406
Subsystem of EMBL GEMs Nocardia terpenica IFM 0406, a genome-scale metabolic model of Nocardia terpenica IFM 0406. It holds 64 reactions and 1 gene.
The model file names no subsystems; reactions are grouped by the subsystem or pathway that their identifiers have in BiGG, VMH, KEGG or MetaCyc, so a group may be only a fragment of its pathway.

1. 3 hydroxyphenylacetic acid transport via diffusion extracellular to periplasm (3hoxpactex)
   3 Hydroxyphenylacetic acid [extracellular space] ⇌ 3 Hydroxyphenylacetic acid [periplasm]
   Genes: WP_067579696.1

2. LalaDgluMdap (tripeptide) transport via diffusion (extracellular to periplasm) (3PEPTtex)
   L-alanine-D-glutamate-meso-2,6-diaminoheptanedioate [extracellular space] ⇌ L-alanine-D-glutamate-meso-2,6-diaminoheptanedioate [periplasm]

3. LalaDgluMdapDala (pentapeptide) transport via diffusion (extracellular to periplasm) (4PEPTtex)
   L-alanine-D-glutamate-meso-2,6-diaminoheptanedioate-D-alanine [extracellular space] ⇌ L-alanine-D-glutamate-meso-2,6-diaminoheptanedioate-D-alanine [periplasm]

4. Alpha-ketoglutarate transport via diffusion (extracellular to periplasm) (AKGtex)
   2-Oxoglutarate [extracellular space] ⇌ 2-Oxoglutarate [periplasm]

5. Allantoin transport via diffusion (extracellular to periplasm) (ALLTNtex)
   Allantoin [extracellular space] ⇌ Allantoin [periplasm]

6. AMP transport via diffusion (extracellular to periplasm) (AMPtex)
   AMP [extracellular space] ⇌ AMP [periplasm]

7. GlcNAc-anhMurNAc transport via diffusion (extracellular to periplasm) (ANHGMtex)
   N-Acetyl-D-glucosamine(anhydrous)N-Acetylmuramic acid [extracellular space] ⇌ N-Acetyl-D-glucosamine(anhydrous)N-Acetylmuramic acid [periplasm]

8. L-arabinose transport via diffusion (extracellular to periplasm) (ARBtex)
   L-Arabinose [extracellular space] ⇌ L-Arabinose [periplasm]

9. Arsenite transport via diffusion (extracellular to periplasm) (ASO3tex)
   Arsenite [extracellular space] ⇌ Arsenite [periplasm]

10. Butanesulfonate transport via diffusion (extracellular to periplasm) (BUTSO3tex)
   Butanesulfonate [extracellular space] ⇌ Butanesulfonate [periplasm]

11. Calcium (Ca+2) transport via diffusion (extracellular to periplasm) (CA2tex), EC 3.6.3.8
   Calcium [extracellular space] ⇌ Calcium [periplasm]

12. L-Cysteinylglycine transport via diffusion (extracellular to periplasm) (CGLYtex)
   Cys-Gly [extracellular space] ⇌ Cys-Gly [periplasm]

13. Choline transport via diffusion (extracellular to periplasm) (CHLtex)
   Choline [extracellular space] ⇌ Choline [periplasm]

14. Cellobiose transport transport via diffusion extracellular to periplasm (CLBtex)
   Cellobiose [extracellular space] ⇌ Cellobiose [periplasm]
   Genes: WP_067579696.1

15. Cellobiose transport via permease (CLBtpp)
   Cellobiose [periplasm] → Cellobiose [cytosol]

16. Chloride (Cl-1) transport via diffusion (extracellular to periplasm) (CLtex)
   Chloride [extracellular space] ⇌ Chloride [periplasm]

17. CMP transport via diffusion (extracellular to periplasm) (CMPtex)
   CMP [extracellular space] ⇌ CMP [periplasm]

18. L-carnitine transport via diffusion (extracellular to periplasm) (CRNtex)
   L-Carnitine [extracellular space] ⇌ L-Carnitine [periplasm]

19. D-Alanine transport via diffusion (extracellular to periplasm) (DALAtex)
   D-Alanine [extracellular space] ⇌ D-Alanine [periplasm]

20. DAMP transport via diffusion (extracellular to periplasm) (DAMPtex)
   DAMP [extracellular space] ⇌ DAMP [periplasm]

21. D-arabinose transport via diffusion (extracellular to periplasm) (DARBtex)
   D Arabinose [extracellular space] ⇌ D Arabinose [periplasm]
   Genes: WP_067579696.1

22. Decanoate transport via diffusion (extracellular to periplasm) (DCAtex)
   Decanoate (n-C10:0) [extracellular space] ⇌ Decanoate (n-C10:0) [periplasm]

23. DCMP transport via diffusion (extracellular to periplasm) (DCMPtex)
   DCMP [extracellular space] ⇌ DCMP [periplasm]

24. DGMP transport via diffusion (extracellular to periplasm) (DGMPtex)
   DGMP [extracellular space] ⇌ DGMP [periplasm]

25. Deoxyguanosine transport via diffusion (extracellular to periplasm) (DGSNtex)
   Deoxyguanosine [extracellular space] ⇌ Deoxyguanosine [periplasm]

26. D-lactate transport via diffusion (extracellular to periplasm) (D_LACtex)
   D-Lactate [extracellular space] ⇌ D-Lactate [periplasm]

27. DTMP transport via diffusion (extracellular to periplasm) (DTMPtex)
   DTMP [extracellular space] ⇌ DTMP [periplasm]

28. Ethanesulfonate transport via diffusion (extracellular to periplasm) (ETHSO3tex)
   Ethanesulfonate [extracellular space] ⇌ Ethanesulfonate [periplasm]

29. Iron (II) transport via diffusion (extracellular to periplasm) (FE2tex)
   Fe2+ [extracellular space] ⇌ Fe2+ [periplasm]

30. Fumarate transport via diffusion (extracellular to periplasm) (FUMtex)
   Fumarate [extracellular space] ⇌ Fumarate [periplasm]

31. Beta D-galactose transport via diffusion (extracellular to periplasm) (GALBDtex)
   Beta D-Galactose [extracellular space] ⇌ Beta D-Galactose [periplasm]

32. L-galactonate transport via diffusion (extracellular to periplasm) (GALCTNLtex)
   L-Galactonate [extracellular space] ⇌ L-Galactonate [periplasm]

33. D-galacturonate transport via diffusion (extracellular to periplasm) (GALURtex)
   D-Galacturonate [extracellular space] ⇌ D-Galacturonate [periplasm]

34. L-glutamine transport via diffusion (extracellular to periplasm) (GLNtex)
   L-Glutamine [extracellular space] ⇌ L-Glutamine [periplasm]

35. Glycine betaine transport via diffusion (extracellular to periplasm) (GLYBtex)
   Glycine betaine [extracellular space] ⇌ Glycine betaine [periplasm]

36. Glycerol-3-phosphate transport via diffusion (extracellular to periplasm) (GLYC3Ptex)
   Glycerol 3-phosphate [extracellular space] ⇌ Glycerol 3-phosphate [periplasm]

37. GMP transport via diffusion (extracellular to periplasm) (GMPtex)
   GMP [extracellular space] ⇌ GMP [periplasm]

38. H2O transport via diffusion (extracellular to periplasm) (H2Otex)
   H2O [extracellular space] ⇌ H2O [periplasm]
   Genes: none (spontaneous)

39. L-histidine transport via diffusion (extracellular to periplasm) (HIStex)
   L-Histidine [extracellular space] ⇌ L-Histidine [periplasm]

40. IMP transport via diffusion (extracellular to periplasm) (IMPtex)
   IMP [extracellular space] ⇌ IMP [periplasm]

41. Inositol transport via diffusion (extracellular to periplasm) (INSTtex)
   Myo-Inositol [extracellular space] ⇌ Myo-Inositol [periplasm]

42. Isethionate transport via diffusion (extracellular to periplasm) (ISETACtex)
   Isethionic acid [extracellular space] ⇌ Isethionic acid [periplasm]

43. L-lactate transport via diffusion (extracellular to periplasm) (L_LACtex)
   L-Lactate [extracellular space] ⇌ L-Lactate [periplasm]

44. D-Malate transport via diffusion (extracellular to periplasm) (MALDtex)
   D-Malate [extracellular space] ⇌ D-Malate [periplasm]

45. Magnesium (Mg+2) transport via diffusion (extracellular to periplasm) (MG2tex)
   Magnesium [extracellular space] ⇌ Magnesium [periplasm]

46. Ammonia transport via diffusion (extracellular to periplasm) (NH4tex)
   Ammonium [extracellular space] ⇌ Ammonium [periplasm]
   Genes: none (spontaneous)

47. Nickel transport via diffusion (extracellular to periplasm) (NI2tex)
   Nickel [extracellular space] ⇌ Nickel [periplasm]

48. Oxaloacetate transport via diffusion extracellular to periplasm (OAAtex), EC 5.3.2.2
   Oxaloacetate [extracellular space] ⇌ Oxaloacetate [periplasm]

49. Octanoate transport via diffusion (extracellular to periplasm) (OCTAtex)
   Octanoate (n-C8:0) [extracellular space] ⇌ Octanoate (n-C8:0) [periplasm]

50. Orotate transport via diffusion (extracellular to periplasm) (OROTtex)
   Orotate [extracellular space] ⇌ Orotate [periplasm]

51. Phosphonate transport via diffusion (extracellular to periplasm) (PPTtex)
   Phosphonate [extracellular space] ⇌ Phosphonate [periplasm]

52. L-Prolinylglycine transport via diffusion (extracellular to periplasm) (PROGLYtex)
   L-Prolinylglycine [extracellular space] ⇌ L-Prolinylglycine [periplasm]

53. Putrescine transport via diffusion (extracellular to periplasm) (PTRCtex)
   Putrescine [extracellular space] ⇌ Putrescine [periplasm]

54. Ribose transport via diffusion (extracellular to periplasm) (RIBtex)
   D-Ribose [extracellular space] ⇌ D-Ribose [periplasm]

55. Salicin transport transport via diffusion extracellular to periplasm (SALCNtex)
   Salicin [extracellular space] ⇌ Salicin [periplasm]
   Genes: WP_067579696.1

56. Shikimate transport via diffusion (extracellular to periplasm) (SKMtex)
   Shikimate [extracellular space] ⇌ Shikimate [periplasm]

57. Sulfoaceate transport via diffusion (extracellular to periplasm) (SULFACtex)
   Sulfoacetate [extracellular space] ⇌ Sulfoacetate [periplasm]

58. D-tartrate transport via diffusion (extracellular to periplasm) (TARTRDtex)
   D-tartrate [extracellular space] ⇌ D-tartrate [periplasm]

59. Thymidine transport via diffusion (extracellular to periplasm) (THMDtex)
   Thymidine [extracellular space] ⇌ Thymidine [periplasm]

60. L-threonine transport via diffusion (extracellular to periplasm) (THRtex)
   L-Threonine [extracellular space] ⇌ L-Threonine [periplasm]

61. UMP transport via diffusion (extracellular to periplasm) (UMPtex)
   UMP [extracellular space] ⇌ UMP [periplasm]

62. XMP transport via diffusion (extracellular to periplasm) (XMPtex)
   Xanthosine 5'-phosphate [extracellular space] ⇌ Xanthosine 5'-phosphate [periplasm]

63. Xanthosine transport via diffusion (extracellular to periplasm) (XTSNtex)
   Xanthosine [extracellular space] ⇌ Xanthosine [periplasm]

64. D-xylose transport via diffusion (extracellular to periplasm) (XYLtex)
   D-Xylose [extracellular space] ⇌ D-Xylose [periplasm]